EMBL GEMs Planctopirus limnophila DSM 3776, a genome-scale metabolic model of Planctopirus limnophila DSM 3776: subsystems with one or two reactions
The model file names no subsystems; reactions are grouped by the subsystem or pathway that their identifiers have in BiGG, VMH, KEGG or MetaCyc, so a group may be only a fragment of its pathway.

Murein Recycling
- N-Acetyl-D-glucosamine + ATP => N-Acetyl-D-glucosamine 6-phosphate + ADP + H+ in the cytosol. N-acetylglucosamine kinase (EC 2.7.1.59), no gene assigned.
- L-alanine-L-glutamate + H2O => L-Alanine + L-Glutamate in the cytosol. L-alanyl-gamma-L-glutamate peptidase (EC 3.4.13.18), encoded by WP_013109771.1.

Nucleotide Metabolism
- AMP + Inorganic triphosphate <=> ADP + Diphosphate in the cytosol. Adenylate kinase (Inorganic triphosphate) (EC 2.7.4.3), encoded by WP_013111218.1.
- ATP + Ammonium + UTP => ADP + CTP + 2 H+ + Phosphate in the cytosol. CTP synthase  NH3 (EC 6.3.4.2), encoded by WP_013109977.1.

Nucleotides
- DAMP + DATP <=> 2 DADP in the cytosol. Adenylate kinase (d form), encoded by WP_013109010.1 or WP_013111218.1.
- ATP + H+ + Sulfate => Adenosine 5'-phosphosulfate + Diphosphate in the cytosol. Sulfate adenylyltransferase (EC 2.7.7.4), encoded by WP_013110033.1.

Thiamine metabolism
- 5-amino-1-(5-phospho-D-ribosyl)imidazole + 2 H+ => 4-Amino-5-hydroxymethyl-2-methylpyrimidine + Glycolaldehyde + Phosphate in the cytosol. 4 amino 5 hydroxymethyl 2 methylpyrimidine synthetase, encoded by WP_013110003.1.

Coenzymes and prosthetic groups
- 5-amino-1-(5-phospho-D-ribosyl)imidazole + H2O => 4-Amino-5-hydroxymethyl-2-methylpyrimidine + Glycolaldehyde + 0.5 O2 + Phosphate in the cytosol. 4 amino 5 hydroxymethyl 2 methylpyrimidine synthetase, encoded by WP_013110003.1.
- Dethiobiotin + 2 Sulfur => Biotin + H+ + Hydrogen sulfide in the cytosol. Biotin synthase (EC 2.8.1.6), encoded by WP_013110189.1.

Purine metabolism (De novo)
- 5-amino-1-(5-phospho-D-ribosyl)imidazole + ATP + CO2 + H2O => 5-amino-1-(5-phospho-D-ribosyl)imidazole-4-carboxylate + ADP + 2 H+ + Phosphate in the cytosol. Phosphoribosylaminoimidazole carboxylase  ATP dependent, encoded by WP_013109588.1 and WP_013109589.1.

TCA cycle
- Nicotinamide adenine dinucleotide + Dihydrolipoamide => H+ + Nicotinamide adenine dinucleotide - reduced + Lipoamide in the cytosol. Pyruvate dehydrogenase (dihydrolipoamide dehydrogenase) reversible (EC 1.8.1.4), encoded by WP_013111553.1.
- 2-Oxoglutarate + H+ + Lipoamide <=> CO2 + S Succinyldihydrolipoamide in the cytosol. Oxoglutarate dehydrogenase (lipoamide) (EC 1.2.4.2), encoded by WP_013108900.1.

Stickland Reaction
- 2-Oxoglutarate + D-Alanine <=> D-Glutamate + Pyruvate in the cytosol. D-alanine transaminase (EC 2.6.1.21), no gene assigned.

Glycerolipid metabolism
- D-Glyceraldehyde + H+ + Nicotinamide adenine dinucleotide phosphate - reduced => Glycerol + Nicotinamide adenine dinucleotide phosphate in the cytosol. Alcohol dehydrogenase  glycerol  NADP (EC 1.1.1.72), encoded by WP_013108823.1 or WP_013110220.1.
- D-Glyceraldehyde + H2O + Nicotinamide adenine dinucleotide => (R)-Glycerate + 2 H+ + Nicotinamide adenine dinucleotide - reduced in the cytosol. D-Glyceraldehyde dehydrogenase (EC 1.2.1.3), encoded by WP_013110129.1.

1 2 Propanediol Catabolism
- H+ + Nicotinamide adenine dinucleotide - reduced + Propanal <=> Nicotinamide adenine dinucleotide + 1-Propanol in the cytosol. Alcohol dehydrogenase Propanal (EC 1.1.1.202), encoded by WP_013108878.1.
- Coenzyme A + Nicotinamide adenine dinucleotide + Propanal <=> H+ + Nicotinamide adenine dinucleotide - reduced + Propanoyl-CoA in the cytosol. Methylmalonate-semialdehyde dehydrogenase (propanol) (EC 1.2.1.87), encoded by WP_013110012.1.

Redox Metabolism
- Hydrogen peroxide + Methanol => Formaldehyde + 2 H2O in the cytosol. Peroxidase (multiple substrates) (EC 1.11.1.7), encoded by WP_013109925.1.
- Formaldehyde + H2O + Nicotinamide adenine dinucleotide => Formate + 2 H+ + Nicotinamide adenine dinucleotide - reduced in the cytosol. Aldehyde dehydrogenase  formaldehyde  NAD (EC 1.2.1.46), encoded by WP_013110129.1 or WP_013111228.1.

Alternate Carbon and Nitrogen source, Amines and Polyamines Metabolism
- Betaine aldehyde + H2O + Nicotinamide adenine dinucleotide phosphate => Glycine betaine + 2 H+ + Nicotinamide adenine dinucleotide phosphate - reduced in the cytosol. Betaine-aldehyde dehydrogenase (EC 1.2.1.8), no gene assigned.
- H2O + Choline sulfate => Choline + H+ + Sulfate in the cytosol. CHOLINE-SULFATASE-RXN (EC 3.1.6.6), encoded by WP_013111451.1.

Aromatic Compound degradation
- H2O + Nicotinamide adenine dinucleotide + Benzaldehyde => 2 H+ + Nicotinamide adenine dinucleotide - reduced + Benzoate in the cytosol. Benzaldehyde dehydrogenase (EC 1.2.1.29), encoded by WP_013111920.1.
- H2O + Nicotinamide adenine dinucleotide + 4-Hydroxybenzaldehyde => 4-Hydroxybenzoate + 2 H+ + Nicotinamide adenine dinucleotide - reduced in the cytosol. VNDH 2 (EC 1.2.1.64), encoded by WP_013111920.1.

Other Amino Acid Metabolism
- Choline + Nicotinamide adenine dinucleotide => Betaine aldehyde + H+ + Nicotinamide adenine dinucleotide - reduced in the cytosol. Choline dehydrogenase (EC 1.1.1.1), encoded by WP_013111195.1.
- L-Alanine + Reduced glutathione => Cys-Gly + 5 L Glutamyl L alanine in the cytosol. G glutamyltransferase (EC 2.3.2.2), no gene assigned.

cyanophycin metabolism
- 2 H2O + Cyanophycin (multi-Larginyl-poli [L--aspartic acid]) polimer (n+2) => L-Arginine + L-Aspartate + Cyanophycin (multi-Larginyl-poli [L--aspartic acid]) polimer (n) in the cytosol. Cyanophycinase, encoded by WP_013111029.1.
- L-Arginine + L-Aspartate + 2 ATP + Cyanophycin (multi-Larginyl-poli [L--aspartic acid]) polimer (n) => 2 ADP + 2 H+ + 2 Phosphate + Cyanophycin (multi-Larginyl-poli [L--aspartic acid]) polimer (n+2) in the cytosol. Cyanophycin sinthetase, encoded by WP_013110925.1.

Folate biosynthesis
- Dihydroneopterin => Glycolaldehyde + 2 Amino 4 hydroxy 6 hydroxymethyl 7 8 dihydropteridine in the cytosol. Dihydroneopterin aldolase, encoded by WP_081440200.1.

Riboflavin metabolism
- GTP + 3 H2O => Formate + 2 H+ + Diphosphate + 2 5 Diamino 6 hydroxy 4 5 phosphoribosylamino pyrimidine in the cytosol. GTP cyclohydrolase II, encoded by WP_013110534.1.
- H+ + H2O + 2 5 Diamino 6 hydroxy 4 5 phosphoribosylamino pyrimidine => 5-Amino-6-(5'-phosphoribosylamino)uracil + Ammonium in the cytosol. Diaminohydroxyphosphoribosylaminopyrimidine deaminase, no gene assigned.

Fatty Acid Degradation
- ATP + Coenzyme A + Tetradecanoate (n-C14:0) => AMP + Diphosphate + Tetradecanoyl-CoA (n-C14:0CoA) in the cytosol. Fatty acid  CoA ligase  tetradecanoate, encoded by WP_013111841.1.

Fatty acid synthesis
- 3 H+ + Malonyl-[acyl-carrier protein] + 2 Nicotinamide adenine dinucleotide phosphate - reduced + Octadecanoyl-ACP (n-C18:0ACP) => Acyl carrier protein + CO2 + H2O + 2 Nicotinamide adenine dinucleotide phosphate + Eicosanoyl-ACP (n-C20:0) in the cytosol. Fatty acid biosynthesis (n-C20:0), no gene assigned.

Iron uptake and metabolism
- 2 Flavodoxin semi oxidized + Nicotinamide adenine dinucleotide phosphate - reduced => 2 Flavodoxin reduced + H+ + Nicotinamide adenine dinucleotide phosphate in the cytosol. Flavodoxin reductase (NADPH), no gene assigned.

Putative Transporters
- D-Galactarate [extracellular space] + H+ [extracellular space] <=> D-Galactarate [cytosol] + H+ [cytosol]. D-galactarte transport via proton symport, reversible, no gene assigned.

Galactose metabolism
- Alpha-D-Galactose 1-phosphate + H+ + UTP <=> Diphosphate + UDPgalactose in the cytosol. Galactose 1 phosphate uridylyltransferase (EC 2.7.7.64), encoded by WP_013110232.1.

Glucan Metabolism
- 3 H2O + Beta-1,3/1,4-glucan (Barley, n=4, Glc beta1->3,4 Glc) => 4 D-Glucose in the cytosol. Glucan hydrolysis by beta-1,4- and beta-1,3 glucosidase, encoded by WP_013109663.1.
- 5 H2O + Beta-1,3/1,4-glucan (Barley, n=6, Glc beta1->3,4 Glc) => 6 D-Glucose in the cytosol. Glucan hydrolysis by beta-1,4- and beta-1,3 glucosidase, encoded by WP_013109663.1.

DGLU transport
- H+ [extracellular space] + D-Glutamate [extracellular space] => D-Glutamate [cytosol] + H+ [cytosol]. D glutamate transport in via proton symport, no gene assigned.

Calvin cycle/Pentose phosphate pathway
- (R)-S-Lactoylglutathione <=> Reduced glutathione + Methylglyoxal in the cytosol. Glyoxalase I; Ni-dependent (EC 4.4.1.5), no gene assigned.

Glutathione metabolism
- 2 Reduced glutathione + Hydrogen peroxide => Oxidized glutathione + 2 H2O in the cytosol. Glutathione peridoxase (EC 1.11.1.9), encoded by WP_041401888.1.
- ATP + 2 H2O + 5-Oxoproline => ADP + L-Glutamate + H+ + Phosphate in the cytosol. 5-Oxoproline amidohydrolase (ATP-hydrolysing) (ir) (EC 3.5.2.9), encoded by WP_013110825.1.

Butanoate metabolism
- CO2 + H2O <=> H+ + Bicarbonate in the cytosol. HCO3 equilibration reaction (EC 4.2.1.1), encoded by WP_013110827.1 or WP_013111991.1 or WP_081440358.1 (can also be spontaneous).

Tyrosine metabolism
- 2-Hydroxyhepta-2-4-dienedioate <=> 2-Oxohept-3-ene-1,7-dioate in the cytosol. 2-hydroxyhepta-2,4-diene-1,7-dioate isomerase, encoded by WP_013110031.1 or WP_013110577.1.

Citrate cycle (TCA cycle)
- Isocitrate + Nicotinamide adenine dinucleotide <=> 2-Oxoglutarate + CO2 + Nicotinamide adenine dinucleotide - reduced in the cytosol. Isocitrate dehydrogenase (NAD) (EC 1.1.1.41), encoded by WP_013108363.1.

Laminarine Metabolism
- 14 H2O + Laminarin (n=30 repeat units, beta -1,3 glc) => 15 Laminaribiose in the extracellular space. Laminarinase (extracellular), encoded by WP_013109663.1.

Starch and sucrose metabolism
- H2O + Maltose => 2 D-Glucose in the cytosol. Alpha glucosidase (EC 3.2.1.20), encoded by WP_013109675.1.

Mannitol Metabolism
- Nicotinamide adenine dinucleotide + D-Mannitol => D-Fructose + H+ + Nicotinamide adenine dinucleotide - reduced in the cytosol. Mannitol dehydrogenase (fructose) (EC 1.1.1.67), encoded by WP_081440208.1.
- Nicotinamide adenine dinucleotide + D-Mannitol <=> H+ + D-Mannose + Nicotinamide adenine dinucleotide - reduced in the cytosol. Mannitol dehydrogenase (EC 1.1.1.255), encoded by WP_081440208.1.

Purine metabolism
- ATP + IDP => ADP + ITP in the cytosol. Nucleoside diphosphate kinase  ATPIDP (EC 2.7.4.6), encoded by WP_013110290.1.

Other
- H+ + Ammonia <=> Ammonium in the cytosol. Ammomnium proton dissociation, spontaneous (no gene).

Biomass and maintenance functions
- ATP + H2O => ADP + H+ + Phosphate in the cytosol. Nucleoside-triphosphatase (ATP) (EC 3.6.4.9), encoded by WP_013108351.1 or WP_013108828.1 or WP_013110306.1 or WP_013111280.1.
- ATP + H2O => ADP + H+ + Phosphate in the cytosol. ATP maintenance requirement (EC 3.6.1.15, 3.6.1.3, 3.6.1.5), spontaneous (no gene).

Gluconeogenesis
- H+ + Pyruvate + Lipoamide => CO2 + S-Acetyldihydrolipoamide in the cytosol. Pyruvate dehydrogenase (lipoamide) (EC 1.2.4.1), encoded by WP_081440356.1.
- Coenzyme A + S-Acetyldihydrolipoamide <=> Acetyl-CoA + Dihydrolipoamide in the cytosol. Pyruvate dehydrogenase (dihydrolipoamide) reversible (EC 2.3.1.12), encoded by WP_013111777.1.

Propanoate metabolism
- ATP + Bicarbonate + Propanoyl-CoA => ADP + H+ + (S)-Methylmalonyl-CoA + Phosphate in the cytosol. Propionyl-CoA carboxylase (EC 6.4.1.3), no gene assigned.

Respiration
- ATP + Diphosphate => ADP + Inorganic triphosphate in the cytosol. Polyphosphate kinase, encoded by WP_013109202.1 or WP_013110659.1.
- ATP + Phosphate => ADP + Diphosphate in the cytosol. Polyphosphate kinase, encoded by WP_013109202.1.

Nucleotides and nucleic acids
- ATP + 2-(Formamido)-N1-(5-phospho-D-ribosyl)acetamidine => ADP + 5-amino-1-(5-phospho-D-ribosyl)imidazole + H+ + Phosphate in the cytosol. Phosphoribosylaminoimidazole synthetase (EC 6.3.3.1), encoded by WP_013109015.1.

Fructose and mannose metabolism
- Nicotinamide adenine dinucleotide + D-Sorbitol => D-Fructose + H+ + Nicotinamide adenine dinucleotide - reduced in the cytosol. D sorbitol dehydrogenase  D fructose producing (EC 1.1.1.15), encoded by WP_013110164.1.

Secondary transporters
- H+ [extracellular space] + D-Sorbitol [extracellular space] => H+ [cytosol] + D-Sorbitol [cytosol]. D sorbitol transport in via proton symport, no gene assigned.

Glycogen and sucrose metabolism
- D-Fructose 6-phosphate + UDPglucose => H+ + Sucrose 6-phosphate + UDP in the cytosol. Sucrose phosphate synthase (EC 2.4.1.14), encoded by WP_041403908.1.

Sulfur Cysteine and methionine metabolism
- 8 H+ + Sulfite + 6 Reduced ferredoxin => 3 H2O + Hydrogen sulfide + 6 Oxidized ferredoxin in the cytosol. Ferredoxin-sulfite reductase (EC 1.8.7.1), encoded by WP_013111012.1.

Lipopolysaccharide biosynthesis
- DTDP-L-rhamnose + Nicotinamide adenine dinucleotide phosphate <=> DTDP-4-dehydro-6-deoxy-L-mannose + H+ + Nicotinamide adenine dinucleotide phosphate - reduced in the cytosol. DTDP-4-dehydrorhamnose reductase (EC 1.1.1.133), encoded by WP_081440299.1.

Cofactor and Prosthetic Group Metabolism
- Hydrogen peroxide + Reduced thioredoxin => 2 H2O + Oxidized thioredoxin in the cytosol. Hydrogen peroxide reductase (thioredoxin) (EC 1.11.1.16), encoded by (WP_013108526.1 and WP_013112448.1) or (WP_013108875.1 and WP_013112448.1) or (WP_013109084.1 and WP_013112184.1) or (WP_013109084.1 and WP_013112185.1).

ATP-driven transport
- ATP [cytosol] + H2O [cytosol] + L-Threonine [extracellular space] => ADP [cytosol] + H+ [cytosol] + Phosphate [cytosol] + L-Threonine [cytosol]. L-threonine transport via ABC system, encoded by WP_013110563.1 and WP_013110564.1 and WP_013110565.1 and WP_013110566.1 and WP_041403563.1.

Tryptophan metabolism
- 2-Oxoglutarate + L-Tryptophan <=> L-Glutamate + Indolepyruvate in the cytosol. Tryptophan transaminase (EC 2.6.1.27), encoded by WP_013111774.1.